1,6-anhydro-N-acetylmuramate degradation in Cohaesibacter celericrescens

Class: Amino-sugar metabolism. Proteins placed by automatic annotation (unreviewed entries).

Member: anhydro-N-acetylmuramic acid kinase (EC 2.7.1.170). Genes: anmK (C0081_08905, A0A2N5XTD8)
  1,6-anhydro-N-acetyl-beta-muramate + ATP + H2O = N-acetyl-D-muramate 6-phosphate + ADP + H(+) [RHEA:24952]
